EMBL GEMs Geotoga petraea WG14: Cysteine Metabolism
Organism: Geotoga petraea WG14
8 reactions and 7 genes.
The model file names no subsystems; reactions are grouped by the subsystem or pathway that their identifiers have in BiGG, VMH, KEGG or MetaCyc, so a group may be only a fragment of its pathway.

- Cys-Gly + H2O => L-Cysteine + Glycine in the cytosol. Alanyl aminopeptidase (cys-gly) (EC 3.4.13.18), encoded by WP_091405622.1.
- 2-Oxoglutarate + L-Cysteine <=> L-Glutamate + Mercaptopyruvate in the cytosol. Cysteine transaminase (EC 2.6.1.3), no gene assigned.
- H2O + Adenosine 3',5'-bisphosphate => AMP + Phosphate in the cytosol. 3',5'-bisphosphate nucleotidase (EC 3.1.3.7), no gene assigned.
- ATP + GTP + H2O + Sulfate => Adenosine 5'-phosphosulfate + GDP + Phosphate + Diphosphate in the cytosol. Sulfate adenyltransferase (EC 2.7.7.4), encoded by WP_091402007.1.
- Adenosine 5'-phosphosulfate + ATP => ADP + H+ + 3'-Phosphoadenylyl sulfate in the cytosol. Adenylyl-sulfate kinase (EC 2.7.1.25), encoded by WP_091403776.1.
- Acetyl-CoA + L-Serine <=> O-Acetyl-L-serine + Coenzyme A in the cytosol. Serine O-acetyltransferase (EC 2.3.1.30), encoded by WP_091402352.1 or WP_091402531.1.
- O-Acetyl-L-serine + Hydrogen sulfide => Acetate + L-Cysteine + H+ in the cytosol. Cysteine synthase (EC 2.5.1.65), encoded by WP_091402529.1.
- O-Acetyl-L-serine + Thiosulfate => Acetate + S-Sulfo-L-cysteine in the cytosol. O-acetyl-L-serine sulfhydrylase (EC 2.5.1.47), encoded by WP_091402966.1.

Genes: WP_091403776.1, WP_091405622.1, WP_091402529.1, WP_091402007.1, WP_091402352.1, WP_091402531.1, WP_091402966.1